Pyruvate metabolism in Roseovarius halotolerans CECT 8110
Subsystem of EMBL GEMs Roseovarius halotolerans CECT 8110, a genome-scale metabolic model of Roseovarius halotolerans CECT 8110. It holds 13 reactions and 15 genes.
The model file names no subsystems; reactions are grouped by the subsystem or pathway that their identifiers have in BiGG, VMH, KEGG or MetaCyc, so a group may be only a fragment of its pathway.

reaction | equation | compartment | EC | gene rule | PMID
ACKr: Acetate kinase | Acetate + ATP <-> Acetyl phosphate + ADP | cytosol | 2.7.2.15 | WP_085817283.1 | -
PTAr: Phosphotransacetylase | Acetyl-CoA + Phosphate <-> Acetyl phosphate + Coenzyme A | cytosol | 2.3.1.8 | WP_085817282.1 or WP_085818957.1 | -
ACS: Acetyl-CoA synthetase | Acetate + ATP + Coenzyme A -> Acetyl-CoA + AMP + Diphosphate | cytosol | 6.2.1.1 | WP_085816233.1 or WP_085817950.1 | -
ACALD: Acetaldehyde dehydrogenase (acetylating) | Acetaldehyde + Coenzyme A + Nicotinamide adenine dinucleotide <-> Acetyl-CoA + H+ + Nicotinamide adenine dinucleotide - reduced | cytosol | 1.2.1.10 | WP_085817280.1 or WP_085818780.1 | -
ADHEr: Acetaldehyde dehydrogenase | Acetyl-CoA + 2 H+ + 2 Nicotinamide adenine dinucleotide - reduced -> Coenzyme A + Ethanol + 2 Nicotinamide adenine dinucleotide | cytosol | - | WP_085818780.1 | -
ALCD2x: Alcohol dehydrogenase (ethanol) | Ethanol + Nicotinamide adenine dinucleotide <-> Acetaldehyde + H+ + Nicotinamide adenine dinucleotide - reduced | cytosol | 1.1.1.71 | WP_085817280.1 or WP_085817306.1 or WP_085818399.1 or WP_085818780.1 or WP_085819025.1 | -
ALCD2ir: Alcohol dehydrogenase  reverse rxn  acetaldehyde   ethanol | Acetaldehyde + H+ + Nicotinamide adenine dinucleotide - reduced -> Ethanol + Nicotinamide adenine dinucleotide | cytosol | 1.1.1.71 | WP_085818399.1 or WP_085818780.1 or WP_085819025.1 | -
ALR3: Aldose reductase (acetol) | Acetol + H+ + Nicotinamide adenine dinucleotide phosphate - reduced -> (S)-Propane-1,2-diol + Nicotinamide adenine dinucleotide phosphate | cytosol | - | - | -
LacR: Lactate racemase | L-Lactate <-> D-Lactate | cytosol | 5.1.2.1 | - | -
LALDO: D-Lactaldehyde NAD+ oxidoreductase (glutathione-formylating) | Reduced glutathione + D-Lactaldehyde + Nicotinamide adenine dinucleotide <-> H+ + (R)-S-Lactoylglutathione + Nicotinamide adenine dinucleotide - reduced | cytosol | - | WP_085817306.1 | -
OAADC: Oxaloacetate decarboxylase | H+ + Oxaloacetate -> CO2 + Pyruvate | cytosol | 4.1.1.3 | WP_085816640.1 or WP_085819163.1 | -
PFOR: Pyruvate flavodoxin oxidoreductase | Coenzyme A + H+ + Pyruvate + Flavodoxin (oxidized) - obsolete -> Acetyl-CoA + CO2 + Flavodoxin (reduced) - obsolete | cytosol | 1.2.7.-, 1.2.7.1 | WP_085816149.1 and WP_085819022.1 | -
PYRDC: Pyruvate decarboxylase | H+ + Pyruvate -> Acetaldehyde + CO2 | cytosol | 4.1.1.1 | WP_085817425.1 | -

Genes: WP_085817280.1, WP_085818780.1, WP_085817283.1, WP_085816233.1, WP_085817950.1, WP_085818399.1, WP_085819025.1, WP_085817306.1, WP_085816640.1, WP_085819163.1, WP_085816149.1, WP_085819022.1, WP_085817282.1, WP_085818957.1, WP_085817425.1